Lipid IV(A) biosynthesis in Flammeovirga pacifica

Class: Glycolipid biosynthesis. Proteins placed by automatic annotation (unreviewed entries).

Sub-pathway: lipid IV(A) from (3R)-3-hydroxytetradecanoyl-[acyl-carrier-protein] and UDP-N-acetyl-alpha-D-glucosamine
Step 2 of 6: UDP-3-O-acyl-N-acetylglucosamine deacetylase (EC 3.5.1.108); 3-hydroxyacyl-[acyl-carrier-protein] dehydratase (EC 4.2.1.59). Genes: fabZ (NH26_16370, A0A1S1Z3E7)
  a UDP-3-O-[(3R)-3-hydroxyacyl]-N-acetyl-alpha-D-glucosamine + H2O = a UDP-3-O-[(3R)-3-hydroxyacyl]-alpha-D-glucosamine + acetate [RHEA:67816]
  a (3R)-hydroxyacyl-[ACP] = a (2E)-enoyl-[ACP] + H2O [RHEA:13097]
Step 6 of 6: tetraacyldisaccharide 4'-kinase (EC 2.7.1.130). Genes: lpxK (NH26_03455, A0A1S1YWR5)
  a lipid A disaccharide + ATP = a lipid IVA + ADP + H(+) [RHEA:67840]
